A KEGG organism pathway
Organism: Pseudomonas triclosanedens (Prokaryotes > Bacteria > other Gammaproteobacteria > Pseudomonas)
Projected from a reference pathway through KEGG orthologs, so not all of it need apply to this organism.
Only part of this genome's gene assignments is listed here.

[Reaction sequence 1]
Step 1: L-Arginine => N2-Succinyl-L-arginine. Succinyl-CoA + L-Arginine <=> CoA + N2-Succinyl-L-arginine (R00832, EC 2.3.1.109). Catalysed by arginine N-succinyltransferase: aruF (OU419_09585), astA (OU419_09590).
Step 2: N2-Succinyl-L-arginine => N2-Succinyl-L-ornithine. N2-Succinyl-L-arginine + 2 H2O <=> N2-Succinyl-L-ornithine + CO2 + 2 Ammonia (R04189, EC 3.5.3.23). Catalysed by succinylarginine dihydrolase: astB (OU419_09600).
Step 3: N2-Succinyl-L-ornithine => N-Succinyl-L-glutamate 5-semialdehyde. N2-Succinyl-L-ornithine + 2-Oxoglutarate <=> N-Succinyl-L-glutamate 5-semialdehyde + L-Glutamate (R04217, EC 2.6.1.81). Catalysed by succinylornithine aminotransferase: OU419_09580.
Step 4: N-Succinyl-L-glutamate 5-semialdehyde => N-Succinyl-L-glutamate. N-Succinyl-L-glutamate 5-semialdehyde + NAD+ + H2O <=> N-Succinyl-L-glutamate + NADH + H+ (R05049, EC 1.2.1.71). Catalysed by succinylglutamic semialdehyde dehydrogenase: astD (OU419_09595).
Step 5: N-Succinyl-L-glutamate => L-Glutamate. N-Succinyl-L-glutamate + H2O <=> L-Glutamate + Succinate (R00411, EC 3.5.1.96). Catalysed by succinylglutamate desuccinylase: astE (OU419_09610).

[Reaction sequence 2]
Step 1: L-Arginine => Agmatine. L-Arginine <=> Agmatine + CO2 (R00566, EC 4.1.1.19). Catalysed by arginine decarboxylase: OU419_12115; arginine decarboxylase: speA (OU419_24850).
Step 2: Agmatine => Putrescine. Agmatine + H2O <=> Putrescine + Urea (R01157, EC 3.5.3.11). Catalysed by agmatinase: speB (OU419_24880).
Step 3: New starting compound: S-Adenosyl-L-methionine => S-Adenosylmethioninamine. S-Adenosyl-L-methionine + H+ <=> S-Adenosylmethioninamine + CO2 (R00178, EC 4.1.1.50). Catalysed by S-adenosylmethionine decarboxylase: speD (OU419_03130).
Step 4: S-Adenosylmethioninamine + Putrescine => Spermidine. S-Adenosylmethioninamine + Putrescine <=> 5'-Methylthioadenosine + Spermidine (R01920, EC 2.5.1.16). Catalysed by spermidine synthase: speE (OU419_11580).

[Reaction sequence 3]
Step 1: L-Glutamate => L-Glutamyl 5-phosphate. ATP + L-Glutamate <=> ADP + L-Glutamyl 5-phosphate (R00239, EC 2.7.2.11). Catalysed by glutamate 5-kinase: proB (OU419_04835).
Step 2: L-Glutamyl 5-phosphate => L-Glutamate 5-semialdehyde. L-Glutamate 5-semialdehyde + Orthophosphate + NADP+ <=> L-Glutamyl 5-phosphate + NADPH + H+ (R03313, EC 1.2.1.41). Catalysed by glutamate-5-semialdehyde dehydrogenase: OU419_03780.
Step 3: L-Glutamate 5-semialdehyde <=> (S)-1-Pyrroline-5-carboxylate. L-Glutamate 5-semialdehyde <=> (S)-1-Pyrroline-5-carboxylate + H2O (R03314). Non-enzymatic.
Step 4: (S)-1-Pyrroline-5-carboxylate <=> L-Proline. L-Proline + NADP+ <=> (S)-1-Pyrroline-5-carboxylate + NADPH + H+ (R01251, EC 1.5.1.2). Catalysed by pyrroline-5-carboxylate reductase: proC (OU419_02200).

[Reaction sequence 4 (genes listed for only part of it)]
Step 1: Putrescine => N-Acetylputrescine. Reaction R01156.
Step 2: N-Acetylputrescine => N4-Acetylaminobutanal. N-Acetylputrescine + H2O + Oxygen <=> N4-Acetylaminobutanal + Ammonia + Hydrogen peroxide (R04025, EC 1.4.3.4). Catalysed by monoamine oxidase: OU419_02330, OU419_23870.
Step 3: N4-Acetylaminobutanal => 4-Acetamidobutanoate. N4-Acetylaminobutanal + NAD+ + H2O <=> 4-Acetamidobutanoate + NADH + H+ (R05050, EC 1.2.1.3). Catalysed by aldehyde dehydrogenase (NAD+): OU419_25105, OU419_28445.
Step 4: 4-Acetamidobutanoate => 4-Aminobutanoate. Reaction R01987.

[Reaction sequence 5]
Step 1: L-Proline => (S)-1-Pyrroline-5-carboxylate. L-Proline + Quinone <=> (S)-1-Pyrroline-5-carboxylate + Hydroquinone (R01253, EC 1.5.5.2). Catalysed by RHH-type transcriptional regulator, proline utilization regulon repressor / proline dehydrogenase / delta 1-pyrroline-5-carboxylate dehydrogenase: putA (OU419_12390).
Step 2: (S)-1-Pyrroline-5-carboxylate <=> L-Glutamate 5-semialdehyde. L-Glutamate 5-semialdehyde <=> (S)-1-Pyrroline-5-carboxylate + H2O (R03314). Non-enzymatic.
Step 3: L-Glutamate 5-semialdehyde => L-Glutamate. L-Glutamate 5-semialdehyde + NADP+ + H2O <=> L-Glutamate + NADPH + H+ (R13148, EC 1.2.1.88). Catalysed by RHH-type transcriptional regulator, proline utilization regulon repressor / proline dehydrogenase / delta 1-pyrroline-5-carboxylate dehydrogenase: putA.

[Reaction sequence 6 (genes listed for only part of it)]
Step 1: Putrescine => gamma-L-Glutamylputrescine. Reaction R07414.
Step 2: gamma-L-Glutamylputrescine => gamma-Glutamyl-gamma-aminobutyraldehyde. gamma-L-Glutamylputrescine + H2O + Oxygen <=> gamma-Glutamyl-gamma-aminobutyraldehyde + Ammonia + Hydrogen peroxide (R07415, EC 1.4.3.-). Catalysed by gamma-glutamylputrescine oxidase: OU419_10595, OU419_18290, OU419_27695.
Step 3: gamma-Glutamyl-gamma-aminobutyraldehyde => 4-(L-gamma-Glutamylamino)butanoate. gamma-Glutamyl-gamma-aminobutyraldehyde + NAD+ + H2O <=> 4-(L-gamma-Glutamylamino)butanoate + NADH + H+ (R07417, EC 1.2.1.99). Catalysed by 4-(gamma-glutamylamino)butanal dehydrogenase: OU419_05965, OU419_28200. Alternatively: gamma-Glutamyl-gamma-aminobutyraldehyde + NADP+ + H2O <=> 4-(L-gamma-Glutamylamino)butanoate + NADPH + H+ (R07418, EC 1.2.1.99). Catalysed by 4-(gamma-glutamylamino)butanal dehydrogenase: OU419_05965, OU419_28200.
Step 4: 4-(L-gamma-Glutamylamino)butanoate => 4-Aminobutanoate. Reaction R07419.

[Further reactions]
  (S)-1-Pyrroline-5-carboxylate <=> L-Proline. L-Proline + NAD+ <=> (S)-1-Pyrroline-5-carboxylate + NADH + H+ (R01248, EC 1.5.1.2). Catalysed by pyrroline-5-carboxylate reductase: proC.
  L-Ornithine => Putrescine. L-Ornithine <=> Putrescine + CO2 (R00670, EC 4.1.1.17). Catalysed by ornithine decarboxylase: OU419_05230.
  4-Guanidinobutanamide => 4-Guanidinobutanoate. 4-Guanidinobutanamide + H2O <=> 4-Guanidinobutanoate + Ammonia (R03180, EC 3.5.1.4). Catalysed by amidase: OU419_00870, OU419_01770, OU419_10985, OU419_12790, OU419_13280, OU419_14675.
  4-Guanidinobutanoate <=> 4-Aminobutanoate. 4-Guanidinobutanoate + H2O <=> 4-Aminobutanoate + Urea (R01990, EC 3.5.3.7). Catalysed by guanidinobutyrase: speB (OU419_20735).
  L-Arginine => 5-Guanidino-2-oxopentanoate. L-Arginine + Pyruvate <=> 5-Guanidino-2-oxopentanoate + L-Alanine (R08197, EC 2.6.1.84). Catalysed by arginine:pyruvate transaminase: OU419_28450.
  5-Guanidino-2-oxopentanoate => 4-Guanidinobutanal. 5-Guanidino-2-oxopentanoate <=> 4-Guanidinobutanal + CO2 (R03178, EC 4.1.1.75). Catalysed by 5-guanidino-2-oxopentanoate decarboxylase: OU419_28455.
  4-Guanidinobutanal => 4-Guanidinobutanoate. 4-Guanidinobutanal + NAD+ + H2O <=> 4-Guanidinobutanoate + NADH + H+ (R03177, EC 1.2.1.54). Catalysed by 4-guanidinobutyraldehyde dehydrogenase / NAD-dependent aldehyde dehydrogenase: OU419_24430, OU419_27710.
  Agmatine => N-Carbamoylputrescine. Agmatine + H2O <=> N-Carbamoylputrescine + Ammonia (R01416, EC 3.5.3.12). Catalysed by agmatine deiminase: aguA (OU419_27310).
  N-Carbamoylputrescine => Putrescine. N-Carbamoylputrescine + H2O <=> Putrescine + CO2 + Ammonia (R01152, EC 3.5.1.53). Catalysed by N-carbamoylputrescine amidase: aguB (OU419_27305).
  4-Aminobutyraldehyde => 4-Aminobutanoate. 4-Aminobutyraldehyde + NADP+ + H2O <=> 4-Aminobutanoate + NADPH + H+ (R01986, EC 1.2.1.3). Catalysed by aldehyde dehydrogenase (NAD+): OU419_25105, OU419_28445.
  4-Aminobutyraldehyde => 4-Aminobutanoate. 4-Aminobutyraldehyde + NAD+ + H2O <=> 4-Aminobutanoate + NADH + H+ (R02549, EC 1.2.1.19, 1.2.1.3, 1.2.1.-). Catalysed by aldehyde dehydrogenase (NAD+): OU419_25105, OU419_28445; aminobutyraldehyde dehydrogenase: OU419_11635, OU419_21705, OU419_21730; 4-guanidinobutyraldehyde dehydrogenase / NAD-dependent aldehyde dehydrogenase: OU419_24430, OU419_27710.
  Putrescine => N-Acetylputrescine. Acetyl-CoA + Putrescine <=> CoA + N-Acetylputrescine (R01154, EC 2.3.1.57). Catalysed by diamine N-acetyltransferase: OU419_15930.
  Putrescine => 4-Aminobutyraldehyde. Putrescine + Pyruvate <=> 4-Aminobutyraldehyde + L-Alanine (R08714, EC 2.6.1.113). Catalysed by putrescine---pyruvate transaminase: OU419_27270, OU419_28190.
  Spermidine => 4-Aminobutyraldehyde. Spermidine + Oxygen + H2O <=> 1,3-Diaminopropane + 4-Aminobutyraldehyde + Hydrogen peroxide (R01914, EC 1.5.99.6). Catalysed by spermidine dehydrogenase: OU419_21735.
  Spermidine => 4-Aminobutyraldehyde. Spermidine + Acceptor + H2O <=> 1,3-Diaminopropane + 4-Aminobutyraldehyde + Reduced acceptor (R01915, EC 1.5.99.6). Catalysed by spermidine dehydrogenase: OU419_21735.
  Creatinine => N-Methylhydantoin. Creatinine + H2O <=> N-Methylhydantoin + Ammonia (R02922, EC 3.5.4.21). Catalysed by cytosine/creatinine deaminase: codA (OU419_13255).
  L-Glutamate 5-semialdehyde => L-Glutamate. L-Glutamate 5-semialdehyde + NAD+ + H2O <=> L-Glutamate + NADH + H+ (R00245, EC 1.2.1.88). Catalysed by RHH-type transcriptional regulator, proline utilization regulon repressor / proline dehydrogenase / delta 1-pyrroline-5-carboxylate dehydrogenase: putA.
  (S)-1-Pyrroline-5-carboxylate => L-Glutamate. (S)-1-Pyrroline-5-carboxylate + NAD+ + 2 H2O <=> L-Glutamate + NADH + H+ (R00707, EC 1.2.1.88). Catalysed by RHH-type transcriptional regulator, proline utilization regulon repressor / proline dehydrogenase / delta 1-pyrroline-5-carboxylate dehydrogenase: putA.
  L-1-Pyrroline-3-hydroxy-5-carboxylate => Hydroxyproline. Hydroxyproline + NAD+ <=> L-1-Pyrroline-3-hydroxy-5-carboxylate + NADH + H+ (R03291, EC 1.5.1.2). Catalysed by pyrroline-5-carboxylate reductase: proC.
  L-1-Pyrroline-3-hydroxy-5-carboxylate => Hydroxyproline. Hydroxyproline + NADP+ <=> L-1-Pyrroline-3-hydroxy-5-carboxylate + NADPH + H+ (R03293, EC 1.5.1.2). Catalysed by pyrroline-5-carboxylate reductase: proC.
  L-4-Hydroxyglutamate semialdehyde => L-erythro-4-Hydroxyglutamate. L-erythro-4-Hydroxyglutamate + NADH + H+ <=> L-4-Hydroxyglutamate semialdehyde + NAD+ + H2O (R05051, EC 1.2.1.88). Catalysed by RHH-type transcriptional regulator, proline utilization regulon repressor / proline dehydrogenase / delta 1-pyrroline-5-carboxylate dehydrogenase: putA.
  L-erythro-4-Hydroxyglutamate => (4R)-4-Hydroxy-2-oxoglutarate. L-erythro-4-Hydroxyglutamate + 2-Oxoglutarate <=> (4R)-4-Hydroxy-2-oxoglutarate + L-Glutamate (R05052, EC 2.6.1.1). Catalysed by aspartate aminotransferase: OU419_20455.
  L-1-Pyrroline-3-hydroxy-5-carboxylate => L-erythro-4-Hydroxyglutamate. L-1-Pyrroline-3-hydroxy-5-carboxylate + NAD+ + 2 H2O <=> L-erythro-4-Hydroxyglutamate + NADH + H+ (R04444, EC 1.2.1.88). Catalysed by RHH-type transcriptional regulator, proline utilization regulon repressor / proline dehydrogenase / delta 1-pyrroline-5-carboxylate dehydrogenase: putA.
  L-1-Pyrroline-3-hydroxy-5-carboxylate => L-erythro-4-Hydroxyglutamate. L-1-Pyrroline-3-hydroxy-5-carboxylate + NADP+ + 2 H2O <=> L-erythro-4-Hydroxyglutamate + NADPH + H+ (R04445, EC 1.2.1.88). Catalysed by RHH-type transcriptional regulator, proline utilization regulon repressor / proline dehydrogenase / delta 1-pyrroline-5-carboxylate dehydrogenase: putA.
  Peptide => L-Proline. Peptide + H2O <=> L-Proline + Peptide (R00135, EC 3.4.11.5). Catalysed by proline iminopeptidase: pip (OU419_26320).
  trans-3-Hydroxy-L-proline => 1-Pyrroline-2-carboxylate. trans-3-Hydroxy-L-proline <=> 1-Pyrroline-2-carboxylate + H2O (R04374, EC 4.2.1.77). Catalysed by trans-L-3-hydroxyproline dehydratase: OU419_04135.
  cis-3-Hydroxy-L-proline => 1-Pyrroline-2-carboxylate. cis-3-Hydroxy-L-proline <=> 1-Pyrroline-2-carboxylate + H2O (R11625, EC 4.2.1.171). Catalysed by cis-L-3-hydroxyproline dehydratase: OU419_04155.

Name of this pathway: Arginine and proline metabolism - Pseudomonas triclosanedens
KEGG pathway ptrl00330
Class: Metabolism > Amino acid metabolism

[Modules complete in this genome]
  Polyamine biosynthesis, arginine => agmatine => putrescine => spermidine (M00133)
  GABA biosynthesis, eukaryotes, putrescine => GABA (M00135)
  Proline biosynthesis, glutamate => proline (M00015)
  Arginine succinyltransferase pathway, arginine => glutamate (M00879)
  Proline degradation, proline => glutamate (M00970)
